Organism: Helianthus annuus
Source: MapMan bin assignment (PLAZA 5.0)

Genes assigned to this bin (8):
HanXRQChr01g0027611, HanXRQChr11g0350351, HanXRQChr13g0397601, HanXRQChr14g0438001, HanXRQChr14g0451561, HanXRQChr14g0452601, HanXRQChr14g0456711, HanXRQChr15g0490771

MapMan bin: Protein homeostasis > ubiquitin-proteasome system > ubiquitin-fold protein deconjugation > ubiquitin deconjugation > OTU deubiquitinase activities > deubiquitinase (OTU6-12)
Identifier: 19.2.3.1.2.5
Parent bin: Protein homeostasis > ubiquitin-proteasome system > ubiquitin-fold protein deconjugation > ubiquitin deconjugation > OTU deubiquitinase activities
